# Sulfur metabolism - Mycolicibacterium farcinogenes
KEGG pathway mfg00920
Organism: Mycolicibacterium farcinogenes (Prokaryotes > Bacteria > Actinomycetota > Mycolicibacterium)
Projected from a reference pathway through KEGG orthologs, so not all of it need apply to this organism.
Class: Metabolism > Energy metabolism

Sulfur is an essential element for life and the metabolism of organic sulfur compounds plays an important role in the global sulfur cycle. Sulfur occurs in various oxidation states ranging from +6 in sulfate to -2 in sulfide (H2S). Sulfate reduction can occur in both an energy consuming assimilatory pathway and an energy producing dissimilatory pathway. The assimilatory pathway, which is found in a wide range of organisms, produces reduced sulfur compounds for the biosynthesis of S-containing amino acids and does not lead to direct excretion of sulfide. In the dissimilatory pathway, which is restricted to obligatory anaerobic bacterial and archaeal lineages, sulfate (or sulfur) is the terminal electron acceptor of the respiratory chain producing large quantities of inorganic sulfide. Both pathways start from the activation of sulfate by reaction with ATP to form adenylyl sulfate (APS). In the assimilatory pathway APS is converted to 3'-phosphoadenylyl sulfate (PAPS) and then reduced to sulfite, and sulfite is further reduced to sulfide by the assimilatory sulfite reductase. In the dissimilatory pathway APS is directly reduced to sulfite, and sulfite is further reduced to sulfide by the dissimilatory sulfite reductase. The capacity for oxidation of sulfur is quite widespread among bacteria and archaea, comprising phototrophs and chemolithoautotrophs. The SOX (sulfur-oxidation) system is a well-known sulfur oxidation pathway and is found in both photosynthetic and non-photosynthetic sulfur-oxidizing bacteria. Green sulfur bacteria and purple sulfur bacteria carry out anoxygenic photosynthesis with reduced sulfur compounds such as sulfide and elemental sulfur, as well as thiosulfate (in some species with the SOX system), as the electron donor for photoautotrophic growth. In some chemolithoautotrophic sulfur oxidizers (such as Thiobacillus denitrificans), it has been suggested that dissimilatory sulfur reduction enzymes operate in the reverse direction, forming a sulfur oxidation pathway from sulfite to APS and then to sulfate.

Assimilatory sulfate reduction, sulfate => H2S (module M00176, complete in this genome):
1) Sulfate <=> Adenylyl sulfate. ATP + Sulfate <=> Diphosphate + Adenylyl sulfate (R00529, EC 2.7.7.4). Catalysed by bifunctional enzyme CysN/CysC: cysN (K6L26_10230); sulfate adenylyltransferase subunit 2: cysD (K6L26_10225).
2) Adenylyl sulfate => 3'-Phosphoadenylyl sulfate. ATP + Adenylyl sulfate <=> ADP + 3'-Phosphoadenylyl sulfate (R00509, EC 2.7.1.25). Catalysed by bifunctional enzyme CysN/CysC: cysN.
3) 3'-Phosphoadenylyl sulfate => Sulfite. Thioredoxin + 3'-Phosphoadenylyl sulfate <=> Thioredoxin disulfide + Sulfite + Adenosine 3',5'-bisphosphate (R02021, EC 1.8.4.8). Catalysed by phosphoadenosine phosphosulfate reductase: K6L26_12475.
4) Sulfite <=> Hydrogen sulfide. Hydrogen sulfide + 3 NADP+ + 3 H2O <=> Sulfite + 3 NADPH + 3 H+ (R00858, EC 1.8.1.2). Catalysed by sulfite reductase (NADPH) flavoprotein alpha-component: K6L26_13725, K6L26_20640. Alternatively: Hydrogen sulfide + 6 Oxidized ferredoxin + 3 H2O <=> Sulfite + 6 Reduced ferredoxin + 6 H+ (R00859, EC 1.8.7.1). Catalysed by sulfite reductase (ferredoxin): K6L26_12480.

Further reactions:
* O-Acetyl-L-serine + Hydrogen sulfide => L-Cysteine. O-Acetyl-L-serine + Hydrogen sulfide <=> L-Cysteine + Acetate (R00897, EC 2.5.1.47). Catalysed by cysteine synthase: K6L26_04455.
* 3'-Phosphoadenylyl sulfate => Adenylyl sulfate. 3'-Phosphoadenylyl sulfate + H2O <=> Adenylyl sulfate + Orthophosphate (R00508, EC 3.1.3.7). Catalysed by 3'(2'), 5'-bisphosphate nucleotidase: K6L26_10235, K6L26_14115; bifunctional oligoribonuclease and PAP phosphatase NrnA: K6L26_19870.
* O-Succinyl-L-homoserine + Hydrogen sulfide => Succinate + L-Homocysteine. O-Succinyl-L-homoserine + Hydrogen sulfide <=> L-Homocysteine + Succinate (R01288, EC 2.5.1.48, 2.5.1.-). Catalysed by cystathionine gamma-synthase: K6L26_08830; O-succinylhomoserine sulfhydrylase: K6L26_28045.
* Hydrogen sulfide => Polysulfide. n Hydrogen sulfide + n Quinone <=> Polysulfide + n Hydroquinone (R10152, EC 1.8.5.4). Catalysed by sulfide:quinone oxidoreductase: K6L26_12460.
* Methanethiol => Dimethyl sulfide. S-Adenosyl-L-methionine + Methanethiol <=> S-Adenosyl-L-homocysteine + Dimethyl sulfide (R11546, EC 2.1.1.334). Catalysed by methanethiol S-methyltransferase: K6L26_26775.
* Thiosulfate => Sulfite. Thiosulfate + Cyanide ion <=> Sulfite + Thiocyanate (R01931, EC 2.8.1.1). Catalysed by thiosulfate/3-mercaptopyruvate sulfurtransferase: K6L26_06385, K6L26_17240, K6L26_23390.
* L-Homoserine => O-Succinyl-L-homoserine. Succinyl-CoA + L-Homoserine <=> CoA + O-Succinyl-L-homoserine (R01777, EC 2.3.1.46). Catalysed by homoserine O-acetyltransferase/O-succinyltransferase: K6L26_24260.
* Alkanesulfonate => Sulfite. Alkanesulfonate + Reduced FMN + Oxygen <=> Aldehyde + FMN + Sulfite + H2O (R07210, EC 1.14.14.5). Catalysed by FMN reductase: K6L26_10890; alkanesulfonate monooxygenase: K6L26_19760.
* Dimethyl sulfone => Methanesulfonic acid. Dimethyl sulfone + 2 Reduced FMN + 2 Oxygen <=> Methanesulfonic acid + Formaldehyde + 2 FMN + 2 H2O (R10203, EC 1.14.14.35). Catalysed by dimethylsulfone monooxygenase: sfnG (K6L26_07705).
* Methanesulfonic acid => Sulfite. Methanesulfonic acid + Reduced FMN + Oxygen <=> FMN + Sulfite + H2O + Formaldehyde (R10206, EC 1.14.14.34, 1.14.14.5). Catalysed by FMN reductase: K6L26_10890; alkanesulfonate monooxygenase: K6L26_19760.

Other genes on the map:
* K6L26_12425: sulfate ABC transporter substrate-binding protein [K23163]
* cysT (K6L26_12430): sulfate ABC transporter permease subunit CysT [K02046]
* cysW (K6L26_12435): sulfate ABC transporter permease subunit CysW [K02047]
* K6L26_12440: TOBE-like domain-containing protein [K02045; EC 7.3.2.3]
* K6L26_00540: ABC transporter substrate-binding protein [K15551]
* K6L26_00545: ABC transporter permease [K15552]
* K6L26_00535: ABC transporter ATP-binding protein [K10831; EC 7.6.2.7]
* K6L26_07635: ABC transporter substrate-binding protein [K15553]
* K6L26_10315: ABC transporter substrate-binding protein [K15553]
* K6L26_15910: PhnD/SsuA/transferrin family substrate-binding protein [K15553]
* K6L26_18330: ABC transporter substrate-binding protein [K15553]
* K6L26_07630: ABC transporter permease [K15554]
* K6L26_10320: ABC transporter permease [K15554]
* K6L26_15900: ABC transporter permease [K15554]
* K6L26_18325: ABC transporter permease [K15554]
* K6L26_28355: ABC transporter permease [K15554]
* K6L26_07625: ABC transporter ATP-binding protein [K15555; EC 7.6.2.14]
* K6L26_10325: ABC transporter ATP-binding protein [K15555; EC 7.6.2.14]
* K6L26_15905: ABC transporter ATP-binding protein [K15555; EC 7.6.2.14]
* K6L26_18320: ABC transporter ATP-binding protein [K15555; EC 7.6.2.14]

Modules complete in this genome:
* Assimilatory sulfate reduction, sulfate => H2S (M00176)
